Organism: Dermacoccus nishinomiyaensis M25, genome GCF_000725405.1 (Actinomycetota); 2 of 9 orthologous groups of one pathway present.

- UbiH, 2-polyprenyl-6-methoxyphenol hydroxylase (COG0654; EC 1.14.13.240): HX89_RS13625 (WP_167539862.1, 360 aa)
- UbiG, 2-polyprenyl-6-hydroxyphenol methylase (COG2227; EC 2.1.1.222): HX89_RS00890 (WP_038566349.1, 221 aa), HX89_RS07750 (WP_038568407.1, 245 aa), HX89_RS07755 (WP_051805908.1, 280 aa), HX89_RS08510 (WP_051805949.1, 264 aa), HX89_RS14285 (WP_051805552.1, 569 aa)
Not found in this genome: UbiC (COG3161), UbiA (COG0382), UbiD (COG0043), UbiX (COG0163), AarF (COG0661), COQ7 (COG2941), COQ4 (COG5031)

Pathway or system: Ubiquinone biosynthesis.
